Pathway: Aminobenzoate degradation - Corynebacterium jeddahense
KEGG pathway cjh00627
Organism: Corynebacterium jeddahense (Prokaryotes > Bacteria > Actinomycetota > Corynebacterium)
Genes are placed on KEGG's reference pathway by orthology. The organism may not use every step.
Only part of this genome's gene assignments is listed here.
Class: Metabolism > Xenobiotics biodegradation and metabolism

Reactions
  Benzoyl phosphate => Benzoate. Benzoyl phosphate + H2O <=> Benzoate + Orthophosphate (R01421, EC 3.6.1.7). Catalysed by acylphosphatase: acyP (CJEDD_07940).
